# enalapril pharmacodynamics pathway

Organism: Heterocephalus glaber
Source: Rat Genome Database Pathway Ontology annotations
Evidence codes: ISO sequence orthology

The pathway of enalapril-target interaction and of the biochemical or physiological responses to drug. The drug is an ACE inhibitor used for the treatment of hypertension and also for other cardiovascular and kidney diseases. Genetic variations can cause differences in the response of the organism to the drug.

Genes annotated directly: ISO from SMPDB (4):
- Ace (angiotensin I converting enzyme)
- Agt (angiotensinogen)
- Agtr1 (angiotensin II receptor type 1)
- Ren (renin)

Identifier: PW:0001709
Parent terms: is a ACE inhibitor pharmacodynamics pathway; is a enalapril drug pathway
